Alpha-ribazole biosynthesis in Heliomicrobium modesticaldum Ice1

Class: Nucleoside biosynthesis. Proteins placed by automatic annotation (unreviewed entries).

Sub-pathway: alpha-ribazole from 5,6-dimethylbenzimidazole
Step 1 of 2: nicotinate-nucleotide--dimethylbenzimidazole phosphoribosyltransferase (EC 2.4.2.21). Genes: cobT (HM1_2401, B0TIL0)
  5,6-dimethylbenzimidazole + nicotinate beta-D-ribonucleotide = alpha-ribazole 5'-phosphate + nicotinate + H(+) [RHEA:11196]
